A KEGG organism pathway
Organism: Fuerstiella marisgermanici (Prokaryotes > Bacteria > Planctomycetota > Fuerstiella)
The steps and any description are KEGG's general ones. This genome's genes are matched to them by orthology.

Reactions
  di-trans,poly-cis-Undecaprenyl diphosphate => di-trans,poly-cis-Undecaprenyl phosphate. di-trans,poly-cis-Undecaprenyl diphosphate + H2O <=> di-trans,poly-cis-Undecaprenyl phosphate + Orthophosphate (R05627, EC 3.6.1.27). Catalysed by undecaprenyl-diphosphatase: uppP (Fuma_06729).
  UDP-N-acetyl-D-glucosamine + di-trans,poly-cis-Undecaprenyl phosphate => N-Acetyl-alpha-D-glucosaminyl-diphospho-ditrans,octacis-undecaprenol. UDP-N-acetyl-D-glucosamine + di-trans,poly-cis-Undecaprenyl phosphate <=> N-Acetyl-alpha-D-glucosaminyl-diphospho-ditrans,octacis-undecaprenol + UMP (R12859, EC 2.7.8.33). Catalysed by UDP-GlcNAc:undecaprenyl-phosphate/decaprenyl-phosphate GlcNAc-1-phosphate transferase: tagO_1 (Fuma_05577), tagO_2 (Fuma_06491).
  UDP-D-glucose + 1,2-Diacyl-sn-glycerol => alpha-Glc-DAG. UDP-D-glucose + 1,2-Diacyl-sn-glycerol <=> UDP + alpha-Glc-DAG (R12902, EC 2.4.1.337). Catalysed by 1,2-diacylglycerol 3-alpha-glucosyltransferase: mgtA (Fuma_04635).

Name of this pathway: Teichoic acid biosynthesis - Fuerstiella marisgermanici
KEGG pathway fmr00552
Class: Metabolism > Glycan biosynthesis and metabolism
